Aromatic amino acid biosynthesis in Spiractinospora alimapuensis VN6-2

Genome GCF_018437505.1 (Actinomycetota); 17 of 23 orthologous groups present.

- AroGA, 3-deoxy-D-arabino-heptulosonate 7-phosphate (DAHP) synthase (COG2876; EC 2.5.1.54): J4H86_RS05450 (WP_236543917.1, 349 aa)
  D-erythrose 4-phosphate + phosphoenolpyruvate + H2O = 7-phospho-2-dehydro-3-deoxy-D-arabino-heptonate + phosphate
- AroG1, 3-deoxy-D-arabino-heptulosonate 7-phosphate (DAHP) synthase (COG0722; EC 2.5.1.54): J4H86_RS10860 (WP_236543380.1, 351 aa)
  D-erythrose 4-phosphate + phosphoenolpyruvate + H2O = 7-phospho-2-dehydro-3-deoxy-D-arabino-heptonate + phosphate
- AroB, 3-dehydroquinate synthetase (COG0337; EC 4.2.3.4): J4H86_RS05020 (WP_236542335.1, 361 aa)
  7-phospho-2-dehydro-3-deoxy-D-arabino-heptonate = 3-dehydroquinate + phosphate
- AroQ, 3-dehydroquinate dehydratase (COG0757; EC 4.2.1.10): J4H86_RS01435 (WP_236541378.1, 147 aa)
  3-dehydroquinate = 3-dehydroshikimate + H2O
- AroE, Shikimate 5-dehydrogenase (COG0169; EC 1.1.1.25): J4H86_RS00350 (WP_236541200.1, 302 aa), J4H86_RS25800 (WP_236540905.1, 294 aa)
  shikimate + NADP(+) = 3-dehydroshikimate + NADPH + H(+)
- AroK, Shikimate kinase (COG0703; EC 2.7.1.71): J4H86_RS05025 (WP_236542336.1, 179 aa)
  shikimate + ATP = 3-phosphoshikimate + ADP + H(+)
- AroA, 5-enolpyruvylshikimate-3-phosphate synthase (COG0128; EC 2.5.1.19): J4H86_RS10810 (WP_236543370.1, 434 aa)
  3-phosphoshikimate + phosphoenolpyruvate = 5-O-(1-carboxyvinyl)-3-phosphoshikimate + phosphate
- AroC, Chorismate synthase (COG0082; EC 4.2.3.5): J4H86_RS05030 (WP_236542337.1, 392 aa)
  5-O-(1-carboxyvinyl)-3-phosphoshikimate = chorismate + phosphate
- AroH, Chorismate mutase AroH (COG4401; EC 5.4.99.5): J4H86_RS04480 (WP_236542243.1, 120 aa)
  chorismate = prephenate
- PheA2, Prephenate dehydratase (COG0077; EC 4.2.1.51): J4H86_RS16155 (WP_236538566.1, 315 aa)
  prephenate + H(+) = 3-phenylpyruvate + CO2 + H2O
- TyrA, Prephenate dehydrogenase (COG0287; EC 1.3.1.12): J4H86_RS04475 (WP_236542242.1, 357 aa)
  prephenate + NAD(+) = 3-(4-hydroxyphenyl)pyruvate + CO2 + NADH
- TrpE, Anthranilate/para-aminobenzoate synthases component I (COG0147): J4H86_RS03995 (WP_236542158.1, 735 aa)
- PabA, Anthranilate/para-aminobenzoate synthase component II (glutamine amidotransferase) (COG0512): J4H86_RS03995 (WP_236542158.1, 735 aa)
- TrpD, Anthranilate phosphoribosyltransferase glycosyltransferase domain (COG0547; EC 2.4.2.18): J4H86_RS05525 (WP_236542425.1, 358 aa)
  N-(5-phospho-beta-D-ribosyl)anthranilate + diphosphate = 5-phospho-alpha-D-ribose 1-diphosphate + anthranilate
- TrpC, Indole-3-glycerol phosphate synthase (COG0134; EC 4.1.1.48): J4H86_RS04690 (WP_236543902.1, 268 aa)
  1-(2-carboxyphenylamino)-1-deoxy-D-ribulose 5-phosphate + H(+) = (1S,2R)-1-C-(indol-3-yl)glycerol 3-phosphate + CO2 + H2O
- TrpA, Tryptophan synthase alpha chain (COG0159; EC 4.2.1.20): J4H86_RS04680 (WP_236542273.1, 270 aa)
  (1S,2R)-1-C-(indol-3-yl)glycerol 3-phosphate + L-serine = D-glyceraldehyde 3-phosphate + L-tryptophan + H2O
- TrpB, Tryptophan synthase beta chain (COG0133; EC 4.2.1.20): J4H86_RS04685 (WP_236542274.1, 408 aa)
  (1S,2R)-1-C-(indol-3-yl)glycerol 3-phosphate + L-serine = D-glyceraldehyde 3-phosphate + L-tryptophan + H2O
Not found in this genome: AroG2 (COG3200), AroD (COG0710), AroK2 (COG1685), PheA (COG1605), TrpF (COG0135), TrpB2 (COG1350)
